# Terpenoid backbone biosynthesis - Chlamydia muridarum Nigg
KEGG pathway cmu00900
Organism: Chlamydia muridarum Nigg (Prokaryotes > Bacteria > Chlamydiota > Chlamydia)
Derived from the reference map by orthology, which does not show that the pathway is active here.
Class: Metabolism > Metabolism of terpenoids and polyketides

C5 isoprenoid biosynthesis, non-mevalonate pathway (module M00096, partly present)
Step 1: D-Glyceraldehyde 3-phosphate + Pyruvate <=> 1-Deoxy-D-xylulose 5-phosphate. Pyruvate + D-Glyceraldehyde 3-phosphate <=> 1-Deoxy-D-xylulose 5-phosphate + CO2 (R05636, EC 2.2.1.7). Catalysed by 1-deoxy-D-xylulose-5-phosphate synthase: dxs (TC_0608).
Step 2: 1-Deoxy-D-xylulose 5-phosphate => 2-C-Methyl-D-erythritol 4-phosphate. 2-C-Methyl-D-erythritol 4-phosphate + NADP+ <=> 1-Deoxy-D-xylulose 5-phosphate + NADPH + H+ (R05688, EC 1.1.1.267). Catalysed by 1-deoxy-D-xylulose-5-phosphate reductoisomerase: dxr (TC_0343).
Step 3: 2-C-Methyl-D-erythritol 4-phosphate => 4-(Cytidine 5'-diphospho)-2-C-methyl-D-erythritol. 2-C-Methyl-D-erythritol 4-phosphate + CTP <=> 4-(Cytidine 5'-diphospho)-2-C-methyl-D-erythritol + Diphosphate (R05633, EC 2.7.7.60). Catalysed by 2-C-methyl-D-erythritol 4-phosphate cytidylyltransferase: TC_0747.
Step 4: 4-(Cytidine 5'-diphospho)-2-C-methyl-D-erythritol => 2-Phospho-4-(cytidine 5'-diphospho)-2-C-methyl-D-erythritol. 4-(Cytidine 5'-diphospho)-2-C-methyl-D-erythritol + ATP <=> 2-Phospho-4-(cytidine 5'-diphospho)-2-C-methyl-D-erythritol + ADP (R05634, EC 2.7.1.148). Catalysed by 4-diphosphocytidyl-2-C-methyl-D-erythritol kinase: TC_0187.
Step 5: 2-Phospho-4-(cytidine 5'-diphospho)-2-C-methyl-D-erythritol => 2-C-Methyl-D-erythritol 2,4-cyclodiphosphate. 2-Phospho-4-(cytidine 5'-diphospho)-2-C-methyl-D-erythritol <=> 2-C-Methyl-D-erythritol 2,4-cyclodiphosphate + CMP (R05637, EC 4.6.1.12). Catalysed by 2-C-methyl-D-erythritol 2,4-cyclodiphosphate synthase: TC_0718.
Step 6: 2-C-Methyl-D-erythritol 2,4-cyclodiphosphate => 1-Hydroxy-2-methyl-2-butenyl 4-diphosphate. 2-C-Methyl-D-erythritol 2,4-cyclodiphosphate + 2 Reduced ferredoxin <=> 1-Hydroxy-2-methyl-2-butenyl 4-diphosphate + H2O + 2 Oxidized ferredoxin (R08689, EC 1.17.7.1). Catalysed by (E)-4-hydroxy-3-methylbut-2-enyl-diphosphate synthase: gcpE (TC_0327). Alternatively: 1-Hydroxy-2-methyl-2-butenyl 4-diphosphate + H2O + Oxidized flavodoxin <=> 2-C-Methyl-D-erythritol 2,4-cyclodiphosphate + Reduced flavodoxin (R10859, EC 1.17.7.3). Catalysed by (E)-4-hydroxy-3-methylbut-2-enyl-diphosphate synthase: gcpE.
Step 7: 1-Hydroxy-2-methyl-2-butenyl 4-diphosphate => Isopentenyl diphosphate. 1-Hydroxy-2-methyl-2-butenyl 4-diphosphate + 2 Reduced ferredoxin + 2 H+ <=> Isopentenyl diphosphate + 2 Oxidized ferredoxin + H2O (R05884, EC 1.17.7.4). Catalysed by 4-hydroxy-3-methylbut-2-en-1-yl diphosphate reductase: lytB (TC_0249).
Step 8: Isopentenyl diphosphate <=> Dimethylallyl diphosphate. Reaction R01123. No gene is listed for this step.

C10-C20 isoprenoid biosynthesis, bacteria (module M00364, partly present)
Step 1: Dimethylallyl diphosphate + Isopentenyl diphosphate => Geranyl diphosphate. Dimethylallyl diphosphate + Isopentenyl diphosphate <=> Diphosphate + Geranyl diphosphate (R01658, EC 2.5.1.1). Catalysed by geranylgeranyl diphosphate synthase, type II: TC_0917.
Step 2: Geranyl diphosphate + Isopentenyl diphosphate => trans,trans-Farnesyl diphosphate. Geranyl diphosphate + Isopentenyl diphosphate <=> Diphosphate + trans,trans-Farnesyl diphosphate (R02003, EC 2.5.1.10). Catalysed by geranylgeranyl diphosphate synthase, type II: TC_0917.
Step 3: trans,trans-Farnesyl diphosphate + Isopentenyl diphosphate => Geranylgeranyl diphosphate. trans,trans-Farnesyl diphosphate + Isopentenyl diphosphate <=> Diphosphate + Geranylgeranyl diphosphate (R02061, EC 2.5.1.29). Catalysed by geranylgeranyl diphosphate synthase, type II: TC_0917.

Further reactions
- trans-Anhydromevalonate 5-phosphate => Isopentenyl phosphate. trans-Anhydromevalonate 5-phosphate <=> Isopentenyl phosphate + CO2 (R12895, EC 4.1.1.126). Catalysed by flavin prenyltransferase: ubiX (TC0493), ubiX (TC_0493).
- 1-Hydroxy-2-methyl-2-butenyl 4-diphosphate => Dimethylallyl diphosphate. Dimethylallyl diphosphate + 2 Oxidized ferredoxin + H2O <=> 1-Hydroxy-2-methyl-2-butenyl 4-diphosphate + 2 Reduced ferredoxin + 2 H+ (R08210, EC 1.17.7.4). Catalysed by 4-hydroxy-3-methylbut-2-en-1-yl diphosphate reductase: lytB.
- trans,trans-Farnesyl diphosphate => di-trans,poly-cis-Undecaprenyl diphosphate. trans,trans-Farnesyl diphosphate + 8 Isopentenyl diphosphate <=> di-trans,poly-cis-Undecaprenyl diphosphate + 8 Diphosphate (R06447, EC 2.5.1.31). Catalysed by undecaprenyl diphosphate synthase: uppS (TC_0735).
